One subsystem of EMBL GEMs Borrelia miyamotoi LB 2001, a genome-scale metabolic model of Borrelia miyamotoi LB 2001: 46 reactions and 14 genes.
The model file names no subsystems; reactions are grouped by the subsystem or pathway that their identifiers have in BiGG, VMH, KEGG or MetaCyc, so a group may be only a fragment of its pathway.

1. D-alanine-D-alanine ligase (reversible), EC 6.3.2.4
   2 D-Alanine + ATP ⇌ ADP + D-Alanyl-D-alanine + H+ + Phosphate  (cytosol)
   Genes: WP_043867855.1

2. UDP-N-acetylmuramoyl-L-alanyl-D-glutamyl-meso-2,6-diaminopimeloyl-D-alanyl-D-alanine synthetase, EC 6.3.2.10
   D-Alanyl-D-alanine + ATP + UDP-N-acetylmuramoyl-L-alanyl-D-gamma-glutamyl-meso-2,6-diaminopimelate → ADP + H+ + Phosphate + UDP-N-acetylmuramoyl-L-alanyl-D-glutamyl-meso-2,6-diaminopimeloyl-D-alanyl-D-alanine  (cytosol)
   Genes: WP_082002169.1

3. Phospho-N-acetylmuramoyl-pentapeptide-transferase (meso-2,6-diaminopimelate), EC 2.7.8.13
   Undecaprenyl phosphate + UDP-N-acetylmuramoyl-L-alanyl-D-glutamyl-meso-2,6-diaminopimeloyl-D-alanyl-D-alanine → Undecaprenyl-diphospho-N-acetylmuramoyl-L-alanyl-D-glutamyl-meso-2,6-diaminopimeloyl-D-alanyl-D-alanine + UMP  (cytosol)
   Genes: WP_020954693.1

4. UDP-N-acetylglucosamine-N-acetylmuramyl-(pentapeptide)pyrophosphoryl-undecaprenol N-acetylglucosamine transferase, EC 2.4.1.227
   UDP-N-acetyl-D-glucosamine + Undecaprenyl-diphospho-N-acetylmuramoyl-L-alanyl-D-glutamyl-meso-2,6-diaminopimeloyl-D-alanyl-D-alanine → H+ + Undecaprenyl-diphospho-N-acetylmuramoyl-(N-acetylglucosamine)-L-ala-D-glu-meso-2,6-diaminopimeloyl-D-ala-D-ala + UDP  (cytosol)
   Genes: WP_020955128.1

5. PBP substrate translocator
   Undecaprenyl-diphospho-N-acetylmuramoyl-(N-acetylglucosamine)-L-ala-D-glu-meso-2,6-diaminopimeloyl-D-ala-D-ala [cytosol] ⇌ Undecaprenyl-diphospho-N-acetylmuramoyl-(N-acetylglucosamine)-L-ala-D-glu-meso-2,6-diaminopimeloyl-D-ala-D-ala [extracellular space]

6. Ethanolamine ammonia-lyase, EC 4.3.1.7
   Ethanolamine → Acetaldehyde + Ammonium  (cytosol)

7. Fatty-acid-CoA thioesterase (hexadecanoate), EC 3.1.2.22
   H2O + Palmitoyl-CoA (n-C16:0CoA) → CoA + H+ + Hexadecanoate (n-C16:0)  (cytosol)

8. Acyl-[acyl-carrier-protein] synthetase  (n-C16:0), EC 6.2.1.20
   Acyl carrier protein + ATP + Hexadecanoate (n-C16:0) → AMP + Palmitoyl-ACP (n-C16:0ACP) + Diphosphate  (cytosol)
   Genes: WP_020954532.1

9. Fatty-acyl-ACP hydrolase, EC 3.1.2.14
   H2O + Palmitoyl-ACP (n-C16:0ACP) → Acyl carrier protein + H+ + Hexadecanoate (n-C16:0)  (cytosol)

10. Acyl-[acyl-carrier-protein] synthetase (n-C14:0), EC 6.2.1.20
   Acyl carrier protein + ATP + Tetradecanoate (n-C14:0) → AMP + Myristoyl-ACP (n-C14:0ACP) + Diphosphate  (cytosol)
   Genes: WP_020954532.1

11. Acyl-[acyl-carrier-protein] synthetase  (n-C14:1), EC 6.2.1.20
   Acyl carrier protein + ATP + Tetradecenoate (n-C14:1) → AMP + Diphosphate + Cis-tetradec-7-enoyl-[acyl-carrier protein] (n-C14:1)  (cytosol)
   Genes: WP_020954532.1

12. 3-oxoacyl-[acyl-carrier-protein] synthase (n-C16:1), EC 2.3.1.41
   H+ + Malonyl-[acyl-carrier protein] + Cis-tetradec-7-enoyl-[acyl-carrier protein] (n-C14:1) → 3-oxo-cis-palm-9-eoyl-[acyl-carrier protein] + Acyl carrier protein + CO2  (cytosol)

13. 3-oxoacyl-[acyl-carrier-protein] reductase (n-C16:1), EC 1.1.1.100
   3-oxo-cis-palm-9-eoyl-[acyl-carrier protein] + H+ + NADPH → (R)-3-hydroxy-cis-palm-9-eoyl-[acyl-carrier protein] + NADP+  (cytosol)

14. 3-hydroxyacyl-[acyl-carrier-protein] dehydratase (n-C16:1), EC 4.2.1.61
   (R)-3-hydroxy-cis-palm-9-eoyl-[acyl-carrier protein] → H2O + Trans-3-cis-9-palmitoleoyl-[acyl-carrier protein]  (cytosol)

15. Enoyl-[acyl-carrier-protein] reductase (NADPH) (n-C16:1), EC 1.3.1.10
   H+ + NADPH + Trans-3-cis-9-palmitoleoyl-[acyl-carrier protein] → Cis-hexadec-9-enoyl-[acyl-carrier protein] (n-C16:1) + NADP+  (cytosol)

16. Acyl-[acyl-carrier-protein] synthetase  (n-C16:1)
   Acyl carrier protein + ATP + Hexadecenoate (n-C16:1) → AMP + Cis-hexadec-9-enoyl-[acyl-carrier protein] (n-C16:1) + Diphosphate  (cytosol)
   Genes: WP_020954532.1

17. Acyl-[acyl-carrier-protein] synthetase  (n-C18:1)
   Acyl carrier protein + ATP + Octadecenoate (n-C18:1) → AMP + Cis-octadec-11-enoyl-[acyl-carrier protein] (n-C18:1) + Diphosphate  (cytosol)
   Genes: WP_020954532.1

18. Acyl-[acyl-carrier-protein] synthetase  (n-C18:0), EC 6.2.1.20
   Acyl carrier protein + ATP + Octadecanoate (n-C18:0) → AMP + Octadecanoyl-ACP (n-C18:0ACP) + Diphosphate  (cytosol)
   Genes: WP_020954532.1

19. Acyl-[acyl-carrier-protein] synthetase  (n-C12:0), EC 6.2.1.
   Acyl carrier protein + ATP + Dodecanoate (n-C12:0) → AMP + Dodecanoyl-ACP (n-C12:0ACP) + Diphosphate  (cytosol)
   Genes: WP_020954532.1

20. Acyl-[acyl-carrier-protein] synthetase  (n-C10:0), EC 6.2.1.20
   Acyl carrier protein + ATP + Decanoate (n-C10:0) → AMP + Decanoyl-ACP (n-C10:0ACP) + Diphosphate  (cytosol)
   Genes: WP_020954532.1

21. Fatty-acyl-ACP hydrolase, EC 3.1.2.21
   Decanoyl-ACP (n-C10:0ACP) + H2O → Acyl carrier protein + Decanoate (n-C10:0) + H+  (cytosol)

22. Acyl-[acyl-carrier-protein] synthetase  (n-C8:0), EC 6.2.1.
   Acyl carrier protein + ATP + Octanoate (n-C8:0) → AMP + Octanoyl-ACP (n-C8:0ACP) + Diphosphate  (cytosol)
   Genes: WP_020954532.1

23. Fatty-acid-CoA thioesterase (octadecenoate)
   H2O + Octadecenoyl-CoA (n-C18:1CoA) → CoA + H+ + Octadecenoate (n-C18:1)  (cytosol)

24. Fatty-acid-CoA thioesterase (octanoate)
   H2O + Octanoyl-CoA (n-C8:0CoA) → CoA + H+ + Octanoate (n-C8:0)  (cytosol)

25. Fatty-acid-CoA ligase (dodecanoate transport via vectoral Co-A coupling)
   ATP [cytosol] + CoA [cytosol] + Dodecanoate (n-C12:0) [periplasm] + H+ [periplasm] → AMP [cytosol] + Dodecanoyl-CoA (n-C12:0CoA) [cytosol] + H+ [cytosol] + Diphosphate [cytosol]

26. Fatty-acid-CoA thioesterase (dodecanoate), EC 3.1.2.2
   Dodecanoyl-CoA (n-C12:0CoA) + H2O → CoA + Dodecanoate (n-C12:0) + H+  (cytosol)

27. Fatty-acid-CoA ligase (tetradecenoate transport via vectoral Co-A coupling)
   ATP [cytosol] + CoA [cytosol] + H+ [periplasm] + Tetradecenoate (n-C14:1) [periplasm] → AMP [cytosol] + H+ [cytosol] + Diphosphate [cytosol] + Tetradecenoyl-CoA (n-C14:1CoA) [cytosol]

28. Fatty-acid-CoA thioesterase (tetradecenoate)
   H2O + Tetradecenoyl-CoA (n-C14:1CoA) → CoA + H+ + Tetradecenoate (n-C14:1)  (cytosol)

29. Fatty-acid-CoA ligase (hexadecenoate transport via vectoral Co-A coupling)
   ATP [cytosol] + CoA [cytosol] + H+ [periplasm] + Hexadecenoate (n-C16:1) [periplasm] → AMP [cytosol] + H+ [cytosol] + Hexadecenoyl-CoA (n-C16:1CoA) [cytosol] + Diphosphate [cytosol]

30. Fatty-acid-CoA thioesterase (hexadecenoate)
   H2O + Hexadecenoyl-CoA (n-C16:1CoA) → CoA + H+ + Hexadecenoate (n-C16:1)  (cytosol)

31. Fatty-acid-CoA ligase (hexanoate transport via vectoral Co-A coupling)
   ATP [cytosol] + CoA [cytosol] + H+ [periplasm] + Hexanoate (n-C6:0) [periplasm] → AMP [cytosol] + H+ [cytosol] + Hexanoyl-CoA (n-C6:0CoA) [cytosol] + Diphosphate [cytosol]

32. UTP-glucose-1-phosphate uridylyltransferase (irreversible), EC 2.7.7.9
   D-Glucose 1-phosphate + H+ + UTP → Diphosphate + UDPglucose  (cytosol)
   Genes: WP_020954596.1

33. Glutamate racemase, EC 5.1.1.3
   D-Glutamate ⇌ L-Glutamate  (cytosol)
   Genes: WP_020954494.1

34. Murein D,D-carboxypeptidase (murein5px4p) (periplasm), EC 3.4.16.4
   H2O + Two disacharide linked murein units, pentapeptide crosslinked tetrapeptide (A2pm->D-ala) (middle of chain) → D-Alanine + Two disacharide linked murein units, tetrapeptide corsslinked tetrapeptide (A2pm->D-ala) (middle of chain)  (extracellular space)
   Genes: WP_020954967.1

35. Murein D,D-carboxypeptidase (murein5px4px4p) (periplasm), EC 3.4.16.4
   H2O + Three disacharide linked murein units (pentapeptide crosslinked tetrapeptide (A2pm->D-ala) tetrapeptide corsslinked tetrapeptide (A2pm->D-ala)) (middle of chain) → D-Alanine + Three disacharide linked murein units (tetrapeptide crosslinked tetrapeptide (A2pm->D-ala) & tetrapeptide corsslinked tetrapeptide (A2pm->D-ala)) (middle of chain)  (extracellular space)
   Genes: WP_020954967.1

36. Murein D,D-carboxypeptidase (murein5p5p) (periplasm), EC 3.4.16.4
   H2O + Two linked disacharide pentapeptide murein units (uncrosslinked, middle of chain) → D-Alanine + Two linked disacharide pentapeptide and tetrapeptide murein units (uncrosslinked, middle of chain)  (extracellular space)
   Genes: WP_020954967.1

37. Murein D,D-carboxypeptidase (murein5p4p) (periplasm), EC 3.4.16.4
   H2O + Two linked disacharide pentapeptide and tetrapeptide murein units (uncrosslinked, middle of chain) → D-Alanine + Two linked disacharide tetrapeptide murein units (uncrosslinked, middle of chain)  (extracellular space)
   Genes: WP_020954967.1

38. Murein D,D-carboxypeptidase (murein5p3p) (periplasm), EC 3.4.16.4
   H2O + Two linked disacharide pentapeptide and tripeptide murein units (uncrosslinked, middle of chain) → D-Alanine + Two linked disacharide tetrapeptide and tripeptide murein units (uncrosslinked, middle of chain)  (extracellular space)
   Genes: WP_020954967.1

39. UDP-N-acetylglucosamine diphosphorylase, EC 2.7.7.23
   N-Acetyl-D-glucosamine 1-phosphate + H+ + UTP → Diphosphate + UDP-N-acetyl-D-glucosamine  (cytosol)

40. UDP-N-acetylglucosamine 1-carboxyvinyltransferase, EC 2.5.1.7
   Phosphoenolpyruvate + UDP-N-acetyl-D-glucosamine → Phosphate + UDP-N-acetyl-3-O-(1-carboxyvinyl)-D-glucosamine  (cytosol)
   Genes: WP_043867872.1

41. UDP-N-acetylenolpyruvoylglucosamine reductase, EC 1.3.1.98
   H+ + NADPH + UDP-N-acetyl-3-O-(1-carboxyvinyl)-D-glucosamine → NADP+ + UDP-N-acetylmuramate  (cytosol)
   Genes: WP_020954960.1

42. UDP-N-acetylmuramoyl-L-alanine synthetase, EC 6.3.2.8
   L-Alanine + ATP + UDP-N-acetylmuramate → ADP + H+ + Phosphate + UDP-N-acetylmuramoyl-L-alanine  (cytosol)
   Genes: WP_020955176.1

43. UDP-N-acetylmuramoyl-L-alanyl-D-glutamate synthetase, EC 6.3.2.9
   ATP + D-Glutamate + UDP-N-acetylmuramoyl-L-alanine → ADP + H+ + Phosphate + UDP-N-acetylmuramoyl-L-alanyl-D-glutamate  (cytosol)
   Genes: WP_043867822.1

44. UDP-N-acetylmuramoyl-L-alanyl-D-glutamyl-meso-2,6-diaminopimelate synthetase, EC 6.3.2.13
   Meso-2,6-Diaminoheptanedioate + ATP + UDP-N-acetylmuramoyl-L-alanyl-D-glutamate → ADP + H+ + Phosphate + UDP-N-acetylmuramoyl-L-alanyl-D-gamma-glutamyl-meso-2,6-diaminopimelate  (cytosol)
   Genes: WP_043867856.1

45. Undecaprenyl-diphosphatase
   H2O + Undecaprenyl diphosphate → H+ + Phosphate + Undecaprenyl phosphate  (cytosol)
   Genes: WP_020954648.1

46. Undecaprenyl-diphosphatase (periplasm)
   H2O + Undecaprenyl diphosphate → H+ + Phosphate + Undecaprenyl phosphate  (extracellular space)
   Genes: WP_020954648.1

Genes: WP_020954532.1, WP_043867855.1, WP_020954596.1, WP_020954494.1, WP_020954967.1, WP_020954693.1, WP_043867856.1, WP_043867872.1, WP_020955128.1, WP_043867822.1, WP_020955176.1, WP_020954960.1, WP_020954648.1, WP_082002169.1

Subsystem: Cell Envelope Biosynthesis